Pathway: Folate transport and metabolism - Lemur catta (Ring-tailed lemur)
KEGG pathway lcat04981
Organism: Lemur catta (Ring-tailed lemur) (Eukaryotes > Animals > Mammals > Primates)
Derived from the reference map by orthology, which does not show that the pathway is active here.
Class: Organismal Systems > Digestive system

Genes
123635267: dihydrofolate reductase [K00287; EC 1.5.1.3]
DHFR (123648585): dihydrofolate reductase isoform X1 [K00287; EC 1.5.1.3]
MTHFD1 (123648090): C-1-tetrahydrofolate synthase, cytoplasmic isoform X1 [K00288; EC 1.5.1.5, 3.5.4.9, 6.3.4.3]
BHMT (123648430): betaine--homocysteine S-methyltransferase 1 [K00544; EC 2.1.1.5]
BHMT2 (123648429): S-methylmethionine--homocysteine S-methyltransferase BHMT2 isoform X1 [K00547; EC 2.1.1.10]
MTR (123627595): methionine synthase isoform X1 [K00548; EC 2.1.1.13]
TYMS (123621870): thymidylate synthase [K00560; EC 2.1.1.45]
SHMT1 (123621104): serine hydroxymethyltransferase, cytosolic [K00600; EC 2.1.2.1]
SHMT2 (123639612): serine hydroxymethyltransferase, mitochondrial [K00600; EC 2.1.2.1]
FPGS (123646429): folylpolyglutamate synthase, mitochondrial isoform X1 [K01930; EC 6.3.2.17]
123644497: 5-formyltetrahydrofolate cyclo-ligase isoform X1 [K01934; EC 6.3.3.2]
SLCO1B3 (123639947): solute carrier organic anion transporter family member 1B3 [K05043]
ABCC1 (123632416): multidrug resistance-associated protein 1 [K05665; EC 7.6.2.3]
ABCC2 (123650144): ATP-binding cassette sub-family C member 2 isoform X1 [K05666]
ABCC3 (123620134): ATP-binding cassette sub-family C member 3 isoform X1 [K05667]
ABCC5 (123630319): ATP-binding cassette sub-family C member 5 isoform X1 [K05668]
ABCG2 (123627316): broad substrate specificity ATP-binding cassette transporter ABCG2 [K05681]
SLC22A6 (123641289): solute carrier family 22 member 6 [K08203]
SLC22A8 (123641291): solute carrier family 22 member 8 isoform X1 [K08205]
FOLR2 (123641077): folate receptor beta [K13649]
123641079: folate receptor alpha-like [K13649]
SLCO2B1 (123641028): solute carrier organic anion transporter family member 2B1 [K14352]
FOLH1B (123642235): putative N-acetylated-alpha-linked acidic dipeptidase isoform X1 [K14592; EC 3.4.17.21]
SLC19A1 (123630823): reduced folate transporter [K14609]
SLC46A1 (123620283): proton-coupled folate transporter [K14613]
MTHFR (123634470): methylenetetrahydrofolate reductase isoform X1 [K25004; EC 1.5.1.53]
